# Butanoate metabolism - Streptomyces xanthophaeus
KEGG pathway sxt00650
Organism: Streptomyces xanthophaeus (Prokaryotes > Bacteria > Actinomycetota > Streptomyces)
Genes are placed on KEGG's reference pathway by orthology. The organism may not use every step.
Class: Metabolism > Carbohydrate metabolism

[GABA (gamma-Aminobutyrate) shunt (module M00027, complete in this genome)]
Step 1: L-Glutamate => 4-Aminobutanoate. L-Glutamate <=> 4-Aminobutanoate + CO2 (R00261, EC 4.1.1.15). Catalysed by glutamate decarboxylase: gadA (KPP03845_106720).
Step 2: 4-Aminobutanoate <=> Succinate semialdehyde. 4-Aminobutanoate + 2-Oxoglutarate <=> Succinate semialdehyde + L-Glutamate (R01648, EC 2.6.1.19). Catalysed by 4-aminobutyrate aminotransferase: argD_3 (KPP03845_105944); 4-aminobutyrate aminotransferase / (S)-3-amino-2-methylpropionate transaminase / 5-aminovalerate transaminase: gabT_2 (KPP03845_105394).
Step 3: Succinate semialdehyde => Succinate. Succinate semialdehyde + NAD+ + H2O <=> Succinate + NADH + H+ (R00713, EC 1.2.1.16). Catalysed by succinate-semialdehyde dehydrogenase / glutarate-semialdehyde dehydrogenase: gabD2_2 (KPP03845_104575). Alternatively: Succinate semialdehyde + NADP+ + H2O <=> Succinate + NADPH + H+ (R00714, EC 1.2.1.16, 1.2.1.79). Catalysed by succinate-semialdehyde dehydrogenase / glutarate-semialdehyde dehydrogenase: gabD2_2.

[Ketone body biosynthesis, acetyl-CoA => acetoacetate/3-hydroxybutyrate/acetone (module M00088, partly present)]
Step 1: Acetyl-CoA <=> Acetoacetyl-CoA. 2 Acetyl-CoA <=> CoA + Acetoacetyl-CoA (R00238, EC 2.3.1.16, 2.3.1.9). Catalysed by acetyl-CoA C-acetyltransferase: KPP03845_101058, fadA5_1 (KPP03845_102241), fadA5_2 (KPP03845_102562), fadA_1 (KPP03845_103183), KPP03845_105132, fadA_2 (KPP03845_106105).
Step 2: Acetoacetyl-CoA + Acetyl-CoA => (S)-3-Hydroxy-3-methylglutaryl-CoA. (S)-3-Hydroxy-3-methylglutaryl-CoA + CoA <=> Acetyl-CoA + H2O + Acetoacetyl-CoA (R01978, EC 2.3.3.10). Catalysed by hydroxymethylglutaryl-CoA synthase: mvaS (KPP03845_300054).
Step 3: (S)-3-Hydroxy-3-methylglutaryl-CoA => Acetoacetate + Acetyl-CoA. (S)-3-Hydroxy-3-methylglutaryl-CoA <=> Acetyl-CoA + Acetoacetate (R01360, EC 4.1.3.4). Catalysed by hydroxymethylglutaryl-CoA lyase: yngG (KPP03845_102933).
Step 4: Acetoacetate <=> (R)-3-Hydroxybutanoate. (R)-3-Hydroxybutanoate + NAD+ <=> Acetoacetate + NADH + H+ (R01361, EC 1.1.1.30). Catalysed by 3-hydroxybutyrate dehydrogenase: bdhA (KPP03845_100371).
Step 5: From the product of step 3: Acetoacetate => Acetone. Reaction R01366. No gene is listed for this step.

[Further reactions]
- Acetoacetate => Acetoacetyl-CoA. ATP + Acetoacetate + CoA <=> AMP + Diphosphate + Acetoacetyl-CoA (R01357, EC 6.2.1.16). Catalysed by acetoacetyl-CoA synthetase: acsA_1 (KPP03845_101590).
- Propan-2-ol <=> Acetone. Propan-2-ol + NAD+ <=> Acetone + NADH + H+ (R10703, EC 1.1.1.-). Catalysed by alcohol dehydrogenase: adh (KPP03845_101111).
- Succinate <=> Fumarate. Quinone + Succinate <=> Hydroquinone + Fumarate (R02164, EC 1.3.5.1). Catalysed by succinate dehydrogenase flavoprotein subunit: sdhA_1 (KPP03845_104638), sdhA_2 (KPP03845_104872), frdA (KPP03845_106329); succinate dehydrogenase iron-sulfur subunit: sdhB (KPP03845_104637), frdB_1 (KPP03845_104871), frdB_2 (KPP03845_106330); succinate dehydrogenase cytochrome b subunit: sdhC (KPP03845_104640), KPP03845_106328; succinate dehydrogenase membrane anchor subunit: KPP03845_104639.
- (R)-Malate <=> Pyruvate. (R)-Malate + NAD+ <=> Pyruvate + CO2 + NADH + H+ (R00215, EC 1.1.1.83). Catalysed by tartrate dehydrogenase/decarboxylase / D-malate dehydrogenase: dmlA (KPP03845_106481).
- Pyruvate => Acetyl-CoA. Acetyl-CoA + Formate <=> CoA + Pyruvate (R00212, EC 2.3.1.54). Catalysed by formate C-acetyltransferase: pflB (KPP03845_103293).
- Pyruvate => (S)-2-Acetolactate. (S)-2-Acetolactate + CO2 <=> 2 Pyruvate (R00226, EC 2.2.1.6). Catalysed by acetolactate synthase I/II/III large subunit: ilvB (KPP03845_102921), ilvB1 (KPP03845_105244); acetolactate synthase I/III small subunit: ilvH (KPP03845_105245).
- Pyruvate => Acetyl-CoA. 2 Reduced ferredoxin + Acetyl-CoA + CO2 + 2 H+ <=> 2 Oxidized ferredoxin + Pyruvate + CoA (R01196, EC 1.2.7.11). Catalysed by 2-oxoglutarate/2-oxoacid ferredoxin oxidoreductase subunit alpha: korA (KPP03845_104433); 2-oxoglutarate/2-oxoacid ferredoxin oxidoreductase subunit beta: korB (KPP03845_104432).
- Butanal => Butanoyl-CoA. Butanal + CoA + NAD+ <=> Butanoyl-CoA + NADH + H+ (R01172, EC 1.2.1.10). Catalysed by acetaldehyde dehydrogenase / alcohol dehydrogenase: adhE (KPP03845_101969); acetaldehyde dehydrogenase: bphJ (KPP03845_200128).
- Crotonoyl-CoA => Butanoyl-CoA. Butanoyl-CoA + NAD+ <=> Crotonoyl-CoA + NADH + H+ (R01171, EC 1.3.1.44). Catalysed by enoyl-[acyl-carrier protein] reductase / trans-2-enoyl-CoA reductase (NAD+): fabV (KPP03845_100575).
- Crotonoyl-CoA <=> (S)-3-Hydroxybutanoyl-CoA. (S)-3-Hydroxybutanoyl-CoA <=> Crotonoyl-CoA + H2O (R03026, EC 4.2.1.17). Catalysed by enoyl-CoA hydratase: echA8 (KPP03845_106584), KPP03845_105186; 3-hydroxyacyl-CoA dehydrogenase / enoyl-CoA hydratase / 3-hydroxybutyryl-CoA epimerase: fadJ_2 (KPP03845_106106).
- (S)-3-Hydroxybutanoyl-CoA <=> Acetoacetyl-CoA. (S)-3-Hydroxybutanoyl-CoA + NAD+ <=> Acetoacetyl-CoA + NADH + H+ (R01975, EC 1.1.1.35). Catalysed by 3-hydroxyacyl-CoA dehydrogenase / enoyl-CoA hydratase / 3-hydroxybutyryl-CoA epimerase: fadJ_2.
- (S)-3-Hydroxybutanoyl-CoA <=> Acetoacetyl-CoA. (S)-3-Hydroxybutanoyl-CoA + NADP+ <=> Acetoacetyl-CoA + NADPH + H+ (R01976, EC 1.1.1.157). Catalysed by 3-hydroxybutyryl-CoA dehydrogenase: fadB2_3 (KPP03845_106593), fadB2_1 (KPP03845_100346), fadB2_2 (KPP03845_101830), paaH (KPP03845_103817), KPP03845_105118, hbd (KPP03845_105980).
- (S)-3-Hydroxybutanoyl-CoA <=> (R)-3-Hydroxybutanoyl-CoA (R03276, EC 5.1.2.3). Catalysed by 3-hydroxyacyl-CoA dehydrogenase / enoyl-CoA hydratase / 3-hydroxybutyryl-CoA epimerase: fadJ_2.
- Crotonoyl-CoA => Butanoyl-CoA. Butanoyl-CoA + NADP+ <=> Crotonoyl-CoA + NADPH + H+ (R09738, EC 1.3.1.86). Catalysed by crotonyl-CoA reductase: ccrA2 (KPP03845_105978).
- Maleic acid <=> Fumarate (R01087, EC 5.2.1.1). Catalysed by maleate isomerase: maiA (KPP03845_106491).

[Compounds on the reference map, across all species]
Pyruvate; Acetyl-CoA; L-Glutamate; 2-Oxoglutarate; Succinate; Succinyl-CoA; Fumarate; Methanol; Butanoyl-CoA; Acetoacetate; Acetone; Succinate semialdehyde; Butanoic acid; Acetoacetyl-CoA; 4-Aminobutanoate; (S)-3-Hydroxy-3-methylglutaryl-CoA; (R)-Malate; Diacetyl; (R)-Acetoin; Crotonoyl-CoA; 4-Hydroxybutanoic acid; (R)-3-Hydroxybutanoate; (S)-3-Hydroxybutanoyl-CoA; Maleic acid; Butanal; (S)-Acetoin; Propan-2-ol; Vinylacetyl-CoA; Glutaconyl-1-CoA; Butanoylphosphate; 2-Hydroxyglutarate; (R,R)-Butane-2,3-diol; (S,S)-Butane-2,3-diol; 2-Hydroxyglutaryl-CoA; (R)-3-Hydroxybutanoyl-CoA; (R)-3-((R)-3-Hydroxybutanoyloxy)butanoate; (S)-2-Acetolactate; 1-Butanol; Poly-beta-hydroxybutyrate; 3-Butynoate; 3-Butyn-1-al; 3-Butyn-1-ol; 4-Hydroxybutyryl-CoA; Methyl acetate; meso-2,3-Butanediol; Propane; Butane

[Modules complete in this genome]
- GABA (gamma-Aminobutyrate) shunt (M00027)

[Related pathways]
- Glycolysis / Gluconeogenesis; Citrate cycle (TCA cycle); Alanine, aspartate and glutamate metabolism; Arginine and proline metabolism; Pyruvate metabolism; Vitamin B6 metabolism
